SNX4: predicted functional interactions
Reactome functional interaction network. Organism: Homo sapiens.

- SNX4 has a predicted functional interaction (classifier score) with SNX1 (0.98), SNX2 (0.99), SNX30 (0.93), SNX6 (0.96).